Urate degradation in Roseateles puraquae

Class: Purine metabolism. Proteins placed by automatic annotation (unreviewed entries).

Other members. Genes: uraD (CDO81_24455, A0A254MZ41)
